ATP-dependent chromatin remodeling - Hyla sarda (Sardinian treefrog)
KEGG pathway hsq03082
Organism: Hyla sarda (Sardinian treefrog) (Eukaryotes > Animals > Amphibians > Anura)
Projected from a reference pathway through KEGG orthologs, so not all of it need apply to this organism.
Only part of this genome's gene assignments is listed here.
Class: Genetic Information Processing > Chromosome

## Genes
- POLE3 (130291569): DNA polymerase epsilon subunit 3 [K02326; EC 2.7.7.7]
- RUVBL1 (130276039): RuvB-like protein 1 [K04499; EC 5.6.2.4]
- ACTB (130285159): actin beta/gamma 1 [K05692]
- ACTG1 (130297342): actin beta/gamma 1 [K05692]
- 130355418: actin beta/gamma 1 [K05692]
- HDAC1 (130355822): histone deacetylase 1/2 [K06067; EC 3.5.1.98]
- HDAC2 (130362225): histone deacetylase 1/2 [K06067; EC 3.5.1.98]
- TRRAP (130285544): transformation/transcription domain-associated protein [K08874]
- YY1 (130295714): transcription factor YY [K09201]
- RBBP4 (130355831): histone-binding protein RBBP4 [K10752]
- KAT5 (130277143): histone acetyltransferase HTATIP [K11304; EC 2.3.1.48]
- DMAP1 (130283524): DNA methyltransferase 1-associated protein 1 [K11324]
- 130361782: actin-like protein 6A [K11340]
- SMARCA2 (130274362): SWI/SNF-related matrix-associated actin-dependent regulator of chromatin subfamily A member 2/4 [K11647; EC 5.6.2.-]
- SMARCA4 (130367755): SWI/SNF-related matrix-associated actin-dependent regulator of chromatin subfamily A member 2/4 [K11647; EC 5.6.2.-]
- SMARCB1 (130282774): SWI/SNF-related matrix-associated actin-dependent regulator of chromatin subfamily B member 1 [K11648]
- SMARCC1 (130272825): SWI/SNF-related matrix-associated actin-dependent regulator of chromatin subfamily C [K11649]
- SMARCC2 (130358692): SWI/SNF-related matrix-associated actin-dependent regulator of chromatin subfamily C [K11649]
- SMARCD2 (130297057): SWI/SNF-related matrix-associated actin-dependent regulator of chromatin subfamily D [K11650]
- SMARCD1 (130355344): SWI/SNF-related matrix-associated actin-dependent regulator of chromatin subfamily D [K11650]
- ARID1A (130356223): AT-rich interactive domain-containing protein 1 [K11653]
- SMARCA5 (130359858): SWI/SNF-related matrix-associated actin-dependent regulator of chromatin subfamily A member 5 [K11654; EC 5.6.2.-]
- BAZ1B (130356736): bromodomain adjacent to zinc finger domain protein 1B [K11658]
- RBBP7 (130355934): histone-binding protein RBBP7 [K11659]
- ACTR6 (130369403): actin-related protein 6 [K11662]
- INO80 (130295141): chromatin-remodeling ATPase INO80 [K11665; EC 5.6.2.-]
- ACTR8 (130275846): actin-related protein 8 [K11673]
- MCRS1 (130358653): microspherule protein 1 [K11674]
- SMARCA1 (130290900): SWI/SNF-related matrix-associated actin-dependent regulator of chromatin subfamily A member 1 [K11727; EC 5.6.2.-]
- PBRM1 (130275773): protein polybromo-1 [K11757]
- ARID2 (130369156): AT-rich interactive domain-containing protein 2 [K11765]
- DPF2 (130276932): zinc finger protein ubi-d4 [K13196]
- SS18 (130274021): protein SSXT [K15623]
- SS18L1 (130297065): protein SSXT [K15623]
- BRD9 (130273426): bromodomain-containing protein 9 [K22184]
- DPF1 (130290256): zinc finger protein neuro-d4/cer-d4 [K22198]
- DPF3 (130295236): zinc finger protein neuro-d4/cer-d4 [K22198]
- GATAD2A (130270856): transcriptional repressor p66 [K23194]
- GATAD2B (130295446): transcriptional repressor p66 [K23194]
